Pathway: Pyruvate metabolism - Sinomonas puerhi
KEGG pathway spue00620
Organism: Sinomonas puerhi (Prokaryotes > Bacteria > Actinomycetota > Sinomonas)
The steps and any description are KEGG's general ones. This genome's genes are matched to them by orthology.
Class: Metabolism > Carbohydrate metabolism

Pyruvate oxidation, pyruvate => acetyl-CoA (module M00307, complete in this genome):
Step 1: Pyruvate + Thiamin diphosphate => 2-(alpha-Hydroxyethyl)thiamine diphosphate. Pyruvate + Thiamin diphosphate <=> 2-(alpha-Hydroxyethyl)thiamine diphosphate + CO2 (R00014, EC 1.2.4.1). Catalysed by pyruvate dehydrogenase E1 component subunit alpha: pdhA (AB5L97_10200); pyruvate dehydrogenase E1 component subunit beta: AB5L97_10195; pyruvate dehydrogenase E1 component: aceE (AB5L97_10835), aceE (AB5L97_15660).
Step 2: 2-(alpha-Hydroxyethyl)thiamine diphosphate + Enzyme N6-(lipoyl)lysine <=> [Dihydrolipoyllysine-residue acetyltransferase] S-acetyldihydrolipoyllysine + Thiamin diphosphate (R03270, EC 1.2.4.1). Catalysed by pyruvate dehydrogenase E1 component subunit alpha: pdhA; pyruvate dehydrogenase E1 component subunit beta: AB5L97_10195; pyruvate dehydrogenase E1 component: aceE.
Step 3: [Dihydrolipoyllysine-residue acetyltransferase] S-acetyldihydrolipoyllysine <=> Acetyl-CoA + Enzyme N6-(dihydrolipoyl)lysine. Acetyl-CoA + Enzyme N6-(dihydrolipoyl)lysine <=> CoA + [Dihydrolipoyllysine-residue acetyltransferase] S-acetyldihydrolipoyllysine (R02569, EC 2.3.1.12). Catalysed by pyruvate dehydrogenase E2 component (dihydrolipoyllysine-residue acetyltransferase): sucB (AB5L97_08420).
Alternative to steps 1-3: Pyruvate => Acetyl-CoA. Pyruvate + CoA + NAD+ <=> Acetyl-CoA + CO2 + NADH + H+ (R00209, EC 1.2.1.104). Catalysed by pyruvate dehydrogenase E1 component subunit alpha: pdhA; pyruvate dehydrogenase E1 component subunit beta: AB5L97_10195; pyruvate dehydrogenase E1 component: aceE; dihydrolipoyl dehydrogenase: lpdA (AB5L97_08425); pyruvate dehydrogenase E2 component (dihydrolipoyllysine-residue acetyltransferase): sucB.
Step 4: Enzyme N6-(dihydrolipoyl)lysine <=> Enzyme N6-(lipoyl)lysine. Enzyme N6-(dihydrolipoyl)lysine + NAD+ <=> Enzyme N6-(lipoyl)lysine + NADH + H+ (R07618, EC 1.8.1.4). Catalysed by dihydrolipoyl dehydrogenase: lpdA.

Phosphate acetyltransferase-acetate kinase pathway, acetyl-CoA => acetate (module M00579, complete in this genome):
Step 1: Acetyl-CoA <=> Acetyl phosphate. Acetyl-CoA + Orthophosphate <=> CoA + Acetyl phosphate (R00230, EC 2.3.1.8). Catalysed by phosphate acetyltransferase: pta (AB5L97_14855).
Step 2: Acetyl phosphate <=> Acetate. ATP + Acetate <=> ADP + Acetyl phosphate (R00315, EC 2.7.2.1). Catalysed by acetate kinase: AB5L97_14850.

CAM (Crassulacean acid metabolism), dark (module M00168, complete in this genome):
Step 1: Phosphoenolpyruvate + CO2 => Oxaloacetate. Orthophosphate + Oxaloacetate <=> H2O + Phosphoenolpyruvate + CO2 (R00345, EC 4.1.1.31). Catalysed by phosphoenolpyruvate carboxylase: ppc (AB5L97_02995).
Step 2: Oxaloacetate <=> (S)-Malate. (S)-Malate + NAD+ <=> Oxaloacetate + NADH + H+ (R00342, EC 1.1.1.37). Catalysed by malate dehydrogenase: AB5L97_13100.

Further reactions:
Pyruvate <=> Phosphoenolpyruvate. ATP + Pyruvate + H2O <=> AMP + Phosphoenolpyruvate + Orthophosphate (R00199, EC 2.7.9.2). Catalysed by pyruvate, water dikinase: ppsA (AB5L97_03005), ppsA (AB5L97_16795), AB5L97_18290, AB5L97_18295, AB5L97_18375, AB5L97_18380.
Phosphoenolpyruvate => Pyruvate. ATP + Pyruvate <=> ADP + Phosphoenolpyruvate (R00200, EC 2.7.1.40). Catalysed by pyruvate kinase: AB5L97_07840, pyk (AB5L97_08935).
Acetyl phosphate => Acetate. Acetyl phosphate + H2O <=> Acetate + Orthophosphate (R00317, EC 3.6.1.7). Catalysed by acylphosphatase: AB5L97_02925.
Acetate <=> Acetyl adenylate. ATP + Acetate <=> Diphosphate + Acetyl adenylate (R00316, EC 6.2.1.1). Catalysed by acetyl-CoA synthetase: acs (AB5L97_02455), acsA (AB5L97_10205), acs (AB5L97_15490).
Acetyl adenylate <=> Acetyl-CoA. Acetyl adenylate + CoA <=> AMP + Acetyl-CoA (R00236, EC 6.2.1.1). Catalysed by acetyl-CoA synthetase: acs, acsA.
Acetyl-CoA => Acetoacetyl-CoA. 2 Acetyl-CoA <=> CoA + Acetoacetyl-CoA (R00238, EC 2.3.1.9). Catalysed by acetyl-CoA C-acetyltransferase: AB5L97_09210, AB5L97_09390, AB5L97_13915, AB5L97_14125, AB5L97_15300.
Acetyl-CoA => (S)-Malate. (S)-Malate + CoA <=> Acetyl-CoA + H2O + Glyoxylate (R00472, EC 2.3.3.9). Catalysed by malate synthase: AB5L97_19180.
(S)-Malate <=> Pyruvate. (S)-Malate + NAD+ <=> Pyruvate + CO2 + NADH + H+ (R00214, EC 1.1.1.38). Catalysed by malate dehydrogenase (oxaloacetate-decarboxylating): AB5L97_15710, AB5L97_17460.
Pyruvate => Oxaloacetate. ATP + Pyruvate + HCO3- <=> ADP + Orthophosphate + Oxaloacetate (R00344, EC 6.4.1.1). Catalysed by pyruvate carboxylase: AB5L97_08135.
Pyruvate => Acetate. Pyruvate + Ubiquinone + H2O <=> Acetate + Ubiquinol + CO2 (R03145, EC 1.2.5.1). Catalysed by pyruvate dehydrogenase (quinone): poxB (AB5L97_03430), AB5L97_03585.
Acetate <=> Acetyl-CoA. Succinyl-CoA + Acetate <=> Acetyl-CoA + Succinate (R10343, EC 2.8.3.18). Catalysed by succinyl-CoA:acetate CoA-transferase: AB5L97_08095.
Acetyl-CoA => Malonyl-CoA. ATP + Acetyl-CoA + HCO3- <=> ADP + Orthophosphate + Malonyl-CoA (R00742, EC 6.4.1.2). Catalysed by acetyl-CoA carboxylase, biotin carboxylase subunit: AB5L97_18275; acetyl-CoA carboxylase biotin carboxyl carrier protein: accB (AB5L97_18270); acetyl-CoA/propionyl-CoA/long-chain acyl-CoA carboxylase, biotin carboxylase, biotin carboxyl carrier protein: AB5L97_02115, AB5L97_06745, AB5L97_16625.
Acetyl-CoA <=> Acetate. Acetyl-CoA + Propanoate <=> Acetate + Propanoyl-CoA (R00928, EC 2.8.3.1). Catalysed by propionate CoA-transferase: AB5L97_03080.
Acetyl-CoA => alpha-Isopropylmalate. alpha-Isopropylmalate + CoA <=> Acetyl-CoA + 3-Methyl-2-oxobutanoic acid + H2O (R01213, EC 2.3.3.13). Catalysed by 2-isopropylmalate synthase: leuA (AB5L97_09805).
(R)-Lactate => Pyruvate. (R)-Lactate + Acceptor <=> Pyruvate + Reduced acceptor (R00297, EC 1.1.99.6). Catalysed by D-lactate dehydrogenase: AB5L97_16815.
Phosphoenolpyruvate => Pyruvate. Nucleoside triphosphate + Pyruvate <=> NDP + Phosphoenolpyruvate (R02320, EC 2.7.1.40). Catalysed by pyruvate kinase: AB5L97_07840, pyk.
Oxaloacetate <=> Phosphoenolpyruvate. GTP + Oxaloacetate <=> GDP + Phosphoenolpyruvate + CO2 (R00431, EC 4.1.1.32). Catalysed by phosphoenolpyruvate carboxykinase (GTP): AB5L97_03415.
Oxaloacetate <=> Phosphoenolpyruvate. ITP + Oxaloacetate <=> IDP + Phosphoenolpyruvate + CO2 (R00726, EC 4.1.1.32). Catalysed by phosphoenolpyruvate carboxykinase (GTP): AB5L97_03415.
(S)-Malate <=> Fumarate. (S)-Malate <=> Fumarate + H2O (R01082, EC 4.2.1.2). Catalysed by fumarate hydratase, class II: AB5L97_06305.
(S)-Malate <=> Oxaloacetate. (S)-Malate + FAD <=> Oxaloacetate + FADH2 (R01257, EC 1.1.5.4). Catalysed by malate dehydrogenase (quinone): AB5L97_11340.
(S)-Lactate => Pyruvate. (S)-Lactate + 2 Ferricytochrome c <=> Pyruvate + 2 Ferrocytochrome c + 2 H+ (R00196, EC 1.1.2.3). Catalysed by L-lactate dehydrogenase (cytochrome): AB5L97_05355.
(S)-Lactate => Acetate. (S)-Lactate + Oxygen <=> Acetate + CO2 + H2O (R00319, EC 1.13.12.4). Catalysed by lactate 2-monooxygenase: AB5L97_02165.
(S)-Lactate <=> Pyruvate. (S)-Lactate + NAD+ <=> Pyruvate + NADH + H+ (R00703, EC 1.1.1.27). Catalysed by L-lactate dehydrogenase: AB5L97_15035.
Ethanol <=> Acetaldehyde. Ethanol + NADP+ <=> Acetaldehyde + NADPH + H+ (R00746, EC 1.1.1.2). Catalysed by alcohol dehydrogenase (NADP+): AB5L97_00485.
Acetaldehyde <=> Acetate. Acetaldehyde + NAD+ + H2O <=> Acetate + NADH + H+ (R00710, EC 1.2.1.3). Catalysed by aldehyde dehydrogenase (NAD+): AB5L97_18405.
Acetaldehyde <=> Acetate. Acetaldehyde + NADP+ + H2O <=> Acetate + NADPH + H+ (R00711, EC 1.2.1.-). Catalysed by aldehyde dehydrogenase: adh (AB5L97_19110).
Ethanol <=> Acetaldehyde. Ethanol + NAD+ <=> Acetaldehyde + NADH + H+ (R00754, EC 1.1.1.1). Catalysed by alcohol dehydrogenase, propanol-preferring: AB5L97_02530, AB5L97_04060, AB5L97_09465, AB5L97_16930, adhP (AB5L97_19105).

Other genes on the map:
aceB (AB5L97_02790): (GenBank) malate synthase
aceB (AB5L97_15715): (GenBank) malate synthase

Modules complete in this genome:
Phosphate acetyltransferase-acetate kinase pathway, acetyl-CoA => acetate (M00579)
CAM (Crassulacean acid metabolism), dark (M00168)
Pyruvate oxidation, pyruvate => acetyl-CoA (M00307)
